# Valine, leucine and isoleucine degradation - Glutamicibacter ectropisis
KEGG pathway gey00280
Organism: Glutamicibacter ectropisis (Prokaryotes > Bacteria > Actinomycetota > Glutamicibacter)
Genes are placed on KEGG's reference pathway by orthology. The organism may not use every step.
Only part of this genome's gene assignments is listed here.
Class: Metabolism > Amino acid metabolism

[Reactions]
  4-Methyl-2-oxopentanoate + Thiamin diphosphate => 3-Methyl-1-hydroxybutyl-ThPP. 4-Methyl-2-oxopentanoate + Thiamin diphosphate <=> 3-Methyl-1-hydroxybutyl-ThPP + CO2 (R07601, EC 1.2.4.4). Catalysed by 2-oxoisovalerate dehydrogenase E1 component subunit alpha: pdhA (QMQ05_04515), pdhA (QMQ05_12020), pdhA (QMQ05_14370).
  3-Methyl-1-hydroxybutyl-ThPP + Enzyme N6-(lipoyl)lysine <=> [Dihydrolipoyllysine-residue (2-methylpropanoyl)transferase] S-(3-methylbutanoyl)dihydrolipoyllysine + Thiamin diphosphate (R07602, EC 1.2.4.4). Catalysed by 2-oxoisovalerate dehydrogenase E1 component subunit alpha: pdhA.
  Enzyme N6-(dihydrolipoyl)lysine => Enzyme N6-(lipoyl)lysine. Enzyme N6-(dihydrolipoyl)lysine + NAD+ <=> Enzyme N6-(lipoyl)lysine + NADH + H+ (R07618, EC 1.8.1.4). Catalysed by dihydrolipoyl dehydrogenase: lpdA (QMQ05_10020).
  3-Methylcrotonyl-CoA => 3-Methylglutaconyl-CoA. ATP + 3-Methylcrotonyl-CoA + HCO3- <=> ADP + Orthophosphate + 3-Methylglutaconyl-CoA (R04138, EC 6.4.1.4). Catalysed by 3-methylcrotonyl-CoA carboxylase beta subunit: QMQ05_15785.
  3-Methyl-2-oxobutanoic acid + Thiamin diphosphate => 2-Methyl-1-hydroxypropyl-ThPP. 3-Methyl-2-oxobutanoic acid + Thiamin diphosphate <=> 2-Methyl-1-hydroxypropyl-ThPP + CO2 (R07599, EC 1.2.4.4). Catalysed by 2-oxoisovalerate dehydrogenase E1 component subunit alpha: pdhA.
  2-Methyl-1-hydroxypropyl-ThPP + Enzyme N6-(lipoyl)lysine <=> [Dihydrolipoyllysine-residue (2-methylpropanoyl)transferase] S-(2-methylpropanoyl)dihydrolipoyllysine + Thiamin diphosphate (R07600, EC 1.2.4.4). Catalysed by 2-oxoisovalerate dehydrogenase E1 component subunit alpha: pdhA.
  (S)-3-Methyl-2-oxopentanoic acid + Thiamin diphosphate => 2-Methyl-1-hydroxybutyl-ThPP. (S)-3-Methyl-2-oxopentanoic acid + Thiamin diphosphate <=> 2-Methyl-1-hydroxybutyl-ThPP + CO2 (R07603, EC 1.2.4.4). Catalysed by 2-oxoisovalerate dehydrogenase E1 component subunit alpha: pdhA.
  Enzyme N6-(lipoyl)lysine + 2-Methyl-1-hydroxybutyl-ThPP => [Dihydrolipoyllysine-residue (2-methylpropanoyl)transferase] S-(2-methylbutanoyl)dihydrolipoyllysine + Thiamin diphosphate. 2-Methyl-1-hydroxybutyl-ThPP + Enzyme N6-(lipoyl)lysine <=> [Dihydrolipoyllysine-residue (2-methylpropanoyl)transferase] S-(2-methylbutanoyl)dihydrolipoyllysine + Thiamin diphosphate (R07604, EC 1.2.4.4). Catalysed by 2-oxoisovalerate dehydrogenase E1 component subunit alpha: pdhA.
  2-Methylacetoacetyl-CoA => Propanoyl-CoA + Acetyl-CoA. Propanoyl-CoA + Acetyl-CoA <=> CoA + 2-Methylacetoacetyl-CoA (R00927, EC 2.3.1.16). Catalysed by acetyl-CoA acyltransferase: QMQ05_09810, QMQ05_10865.
  Acetyl-CoA <=> Acetoacetyl-CoA. 2 Acetyl-CoA <=> CoA + Acetoacetyl-CoA (R00238, EC 2.3.1.16, 2.3.1.9). Catalysed by acetyl-CoA C-acetyltransferase: QMQ05_07900, QMQ05_09270; acetyl-CoA acyltransferase: QMQ05_09810, QMQ05_10865.
  (S)-3-Hydroxyisobutyrate <=> (S)-Methylmalonate semialdehyde. (S)-3-Hydroxyisobutyrate + NAD+ <=> (S)-Methylmalonate semialdehyde + NADH + H+ (R05066, EC 1.1.1.31). Catalysed by 3-hydroxyisobutyrate dehydrogenase: mmsB (QMQ05_01010), mmsB (QMQ05_13410).
  (S)-Methylmalonate semialdehyde => Methylmalonate. (S)-Methylmalonate semialdehyde + NAD+ + H2O <=> Methylmalonate + NADH + H+ (R03869, EC 1.2.1.3). Catalysed by aldehyde dehydrogenase (NAD+): QMQ05_00370.
  Acetoacetate <=> Acetoacetyl-CoA. Succinyl-CoA + Acetoacetate <=> Succinate + Acetoacetyl-CoA (R00410, EC 2.8.3.5). Catalysed by 3-oxoacid CoA-transferase subunit A: QMQ05_14275.
  2-Methyl-3-oxopropanoate => Propanoyl-CoA. 2-Methyl-3-oxopropanoate + CoA + NAD+ <=> Propanoyl-CoA + CO2 + NADH + H+ (R00922, EC 1.2.1.27). Catalysed by malonate-semialdehyde dehydrogenase (acetylating) / methylmalonate-semialdehyde dehydrogenase: QMQ05_12850.
  L-3-Aminoisobutanoate <=> (S)-Methylmalonate semialdehyde. L-3-Aminoisobutanoate + 2-Oxoglutarate <=> (S)-Methylmalonate semialdehyde + L-Glutamate (R04188, EC 2.6.1.22). Catalysed by 4-aminobutyrate aminotransferase / (S)-3-amino-2-methylpropionate transaminase / 5-aminovalerate transaminase: gabT (QMQ05_11930).
